Novobiocin biosynthesis - Chitinophaga filiformis
KEGG pathway cfil00401
Organism: Chitinophaga filiformis (Prokaryotes > Bacteria > Bacteroidota > Chitinophaga)
Derived from the reference map by orthology, which does not show that the pathway is active here.
Class: Metabolism > Biosynthesis of other secondary metabolites

[Reactions]
- L-Tyrosine <=> 3-(4-Hydroxyphenyl)pyruvate. L-Tyrosine + 2-Oxoglutarate <=> 3-(4-Hydroxyphenyl)pyruvate + L-Glutamate (R00734, EC 2.6.1.1, 2.6.1.9). Catalysed by aspartate aminotransferase: MYF79_27110, MYF79_03135, MYF79_08295; histidinol-phosphate aminotransferase: MYF79_00545, hisC (MYF79_09060).
- Prephenate => 3-(4-Hydroxyphenyl)pyruvate. Prephenate + NAD+ <=> 3-(4-Hydroxyphenyl)pyruvate + CO2 + NADH + H+ (R01728, EC 1.3.1.12). Catalysed by prephenate dehydrogenase: MYF79_09650.
